MapMan bin: Vesicle trafficking > Golgi-ER retrograde trafficking > vesicle tethering > COG tethering complex > component COG1
Species: Zostera marina
Database: MapMan bin assignment (PLAZA 5.0)
Identifier: 22.2.3.1.1
Parent bin: Vesicle trafficking > Golgi-ER retrograde trafficking > vesicle tethering > COG tethering complex

Genes assigned to this bin (1):
- Zosma03g00280
